A KEGG organism pathway
Organism: Massilia endophytica (Prokaryotes > Bacteria > Betaproteobacteria > Massilia)
Genes are placed on KEGG's reference pathway by orthology. The organism may not use every step.

## Genes
- LSQ66_20415: 5-formyltetrahydrofolate cyclo-ligase [K01934; EC 6.3.3.2]
- LSQ66_08245: dihydrofolate reductase [K00287; EC 1.5.1.3]
- LSQ66_04765: serine hydroxymethyltransferase [K00600; EC 2.1.2.1]
- LSQ66_08280: thymidylate synthase [K00560; EC 2.1.1.45]
- metH (LSQ66_00740): methionine synthase [K00548; EC 2.1.1.13]

The pathway described above: Folate transport and metabolism - Massilia endophytica
KEGG pathway meny04981
Class: Organismal Systems > Digestive system
